Heme A biosynthesis in Leptobacterium flavescens

Class: Porphyrin-containing compound metabolism. Proteins placed by automatic annotation (unreviewed entries).

Sub-pathway: heme A from heme O
Step 1 of 1: heme a synthase (EC 1.17.99.9). Genes: ctaA (GWK08_18800, A0A6P0UQ92)
  Fe(II)-heme o + 2 A + H2O = Fe(II)-heme a + 2 AH2 [RHEA:63388]
